Motor proteins - Tyto alba (Barn owl)
KEGG pathway tala04814
Organism: Tyto alba (Barn owl) (Eukaryotes > Animals > Birds > Strigiformes)
The steps and any description are KEGG's general ones. This genome's genes are matched to them by orthology.
Class: Cellular Processes > Cell motility

[Genes]
- DYNC1H1 (104357241): cytoplasmic dynein 1 heavy chain 1 [K10413]
- DYNC2H1 (104368298): cytoplasmic dynein 2 heavy chain 1 [K10414]
- DYNC1I2 (104355916): cytoplasmic dynein 1 intermediate chain 2 isoform X1 [K10415]
- DYNC1I1 (104357828): cytoplasmic dynein 1 intermediate chain 1 isoform X1 [K10415]
- DYNC1LI1 (104355976): cytoplasmic dynein 1 light intermediate chain 1 [K10416]
- DYNC1LI2 (104362446): cytoplasmic dynein 1 light intermediate chain 2 [K10416]
- DYNC2LI1 (104362861): cytoplasmic dynein 2 light intermediate chain 1 isoform X1 [K10417]
- DYNLL2 (104359905): dynein light chain 2, cytoplasmic isoform X1 [K10418]
- 104367821: dynein light chain 1, cytoplasmic [K10418]
- 116958814: dynein light chain 2, cytoplasmic-like [K10418]
- 122154686: dynein light chain 1, cytoplasmic-like [K10418]
- DYNLRB1 (104359613): dynein light chain roadblock-type 1 [K10419]
- DYNLRB2 (104365628): dynein light chain roadblock-type 2 [K10419]
- DYNLT1 (104356453): dynein light chain Tctex-type 1 [K10420]
- DYNLT3 (104356505): dynein light chain Tctex-type 3 [K10420]
- 104367345: dynein light chain Tctex-type protein 2 isoform X4 [K25419]
- DYNLT2 (122152397): dynein light chain Tctex-type protein 2 isoform X1 [K25419]
- 122153706: dynein light chain Tctex-type protein 2-like isoform X1 [K25419]
- DYNLT4 (104369408): dynein light chain Tctex-type 4 [K25420]
- DYNLT5 (104355984): dynein light chain Tctex-type 5 isoform X1 [K25421]
- DNAH12 (104355595): dynein axonemal heavy chain 12 [K10408]
- DNAH5 (104357257): dynein axonemal heavy chain 5 isoform X1 [K10408]
- DNAH1 (104361479): dynein axonemal heavy chain 1 [K10408]
- DNAH7 (104361517): LOW QUALITY PROTEIN: dynein axonemal heavy chain 7 [K10408]
- DNAH10 (104362788): LOW QUALITY PROTEIN: dynein axonemal heavy chain 10 [K10408]
- DNAH11 (104362849): LOW QUALITY PROTEIN: dynein axonemal heavy chain 11 [K10408]
- 104365682: dynein axonemal heavy chain 5 [K10408]
- DNAH8 (104367160): dynein axonemal heavy chain 8 [K10408]
- 104367512: dynein axonemal heavy chain 9 [K10408]
- DNAH3 (104367769): dynein axonemal heavy chain 3 [K10408]
- DNAH17 (104368857): LOW QUALITY PROTEIN: dynein axonemal heavy chain 17 [K10408]
- DNAI1 (116960491): dynein axonemal intermediate chain 1 isoform X1 [K10409]
- DNAI2 (116964035): dynein axonemal intermediate chain 2 isoform X2 [K11143]
- DNAI3 (104366581): dynein axonemal intermediate chain 3 [K24722]
- DNAI4 (104363364): dynein axonemal intermediate chain 4 isoform X1 [K24723]
- DNALI1 (104360300): axonemal dynein light intermediate polypeptide 1 [K10410]
- DNAL4 (104361933): dynein axonemal light chain 4 [K10412]
- 116959956: dynactin subunit 2-like isoform X1 [K10424]
- 122153800: dynactin subunit 2-like isoform X1 [K10424]
- 122153818: dynactin subunit 2-like isoform X1 [K10424]
- DCTN3 (104355758): dynactin subunit 3 [K10425]
- DCTN4 (104362706): dynactin subunit 4 isoform X1 [K10426]
- 104358263: dynactin subunit 5 [K10427]
- 122153980: dynactin subunit 5 [K10427]
- DCTN6 (116963942): dynactin subunit 6 [K10428]
- ACTR1A (104356043): alpha-centractin [K16575]
- ACTR10 (104363281): actin-related protein 10 [K16576]
- CAPZA1 (104356051): F-actin-capping protein subunit alpha-1 [K10364]
- CAPZA2 (104361899): F-actin-capping protein subunit alpha-2 [K10364]
- CAPZA3 (104364818): LOW QUALITY PROTEIN: F-actin-capping protein subunit alpha-3 [K10364]
- CAPZB (104360143): F-actin-capping protein subunit beta isoform X3 [K10365]
- BICDL1 (104365604): BICD family-like cargo adapter 1 isoform X1 [K16756]
- HOOK3 (104362085): protein Hook homolog 3 isoform X1 [K16536]
- 104356340: tubulin alpha-3 chain [K07374]
- 104356381: tubulin alpha-8 chain isoform X1 [K07374]
- 104356476: tubulin alpha-3 chain isoform X1 [K07374]
- 104366046: tubulin alpha-4 chain isoform X2 [K07374]
- 104366997: tubulin alpha-1B chain [K07374]
- 104368101: tubulin alpha-3 chain [K07374]
- 104368854: tubulin alpha-4 chain [K07374]
- 116959594: tubulin alpha-5 chain-like [K07374]
- 116959606: tubulin alpha-5 chain [K07374]
- TUBA1A (116963047): tubulin alpha-1A chain [K07374]
- 122153767: tubulin alpha-1C chain [K07374]
- TUBB1 (104364965): tubulin beta-1 chain isoform X2 [K07375]
- TUBB4B (104367168): tubulin beta-4B chain [K07375]
- 104367719: tubulin beta chain [K07375]
- TUBB6 (104367974): tubulin beta-6 chain isoform X1 [K07375]
- 116961310: tubulin beta-1 chain [K07375]
- 116961311: tubulin beta-2 chain [K07375]
- TUBB3 (116964313): tubulin beta-3 chain [K07375]
- 122154809: tubulin beta-1 chain [K07375]
- 104366272: tubulin gamma-1 chain [K10389]
- 122152776: tubulin gamma-1 chain [K10389]
- TUBD1 (104368158): tubulin delta chain isoform X1 [K10390]
- TUBE1 (104369115): tubulin epsilon chain isoform X1 [K10391]
- KIF5C (104357597): kinesin heavy chain [K10396; EC 5.6.1.3]
- KIF5B (104364990): kinesin-1 heavy chain [K10396; EC 5.6.1.3]
- 116959248: kinesin heavy chain-like isoform X1 [K10396; EC 5.6.1.3]
- 122153799: kinesin heavy chain-like isoform X1 [K10396; EC 5.6.1.3]
- KLC4 (104361486): kinesin light chain 4 isoform X1 [K10407]
- KLC1 (104365000): kinesin light chain 1 isoform X1 [K10407]
- KIF3A (104365443): kinesin-like protein KIF3A isoform X1 [K10394]
- KIF3B (104357946): kinesin-like protein KIF3B isoform X1 [K20196]
- KIFAP3 (104360677): kinesin-associated protein 3 isoform X1 [K25388]
- KIF3C (104364882): kinesin-like protein KIF3C [K20197]
- KIF17 (104356775): kinesin-like protein KIF17 isoform X1 [K20198]
- KIF1B (104364261): kinesin-like protein KIF1B isoform X1 [K10392]
- KIF1A (104366612): kinesin-like protein KIF1A isoform X1 [K10392]
- KIF13B (104359633): kinesin-like protein KIF13B isoform X1 [K17914]
- KIF13A (104364403): kinesin-like protein KIF13A isoform X1 [K17914]
- KIF14 (104355776): kinesin-like protein KIF14 [K17915]
- KIF16B (104361473): kinesin-like protein KIF16B isoform X4 [K17916]
- STARD9 (104365919): stAR-related lipid transfer protein 9 [K16491]
- KIF4A (104364553): chromosome-associated kinesin KIF4A isoform X1 [K10395]
- KIF7 (104357236): kinesin-like protein KIF7 isoform X1 [K18806]
- KIF21A (104363314): kinesin-like protein KIF21A isoform X1 [K24185]
- KIF21B (104367679): kinesin-like protein KIF21B isoform X1 [K24185]
- KIF27 (104365715): kinesin-like protein KIF27 isoform X1 [K24186]
- 104360065: kinesin-like protein KIF11 isoform X1 [K10398]
- KIF11 (116963426): kinesin-like protein KIF11 [K10398]
- 104356484: kinesin-like protein KIF20A [K10402]
- KIF20B (104357449): kinesin-like protein KIF20B isoform X1 [K10402]
- KIF20A (104363777): kinesin-like protein KIF20A isoform X1 [K10402]
- KIF23 (104365222): kinesin-like protein KIF23 isoform X1 [K17387]
- 116959919: LOW QUALITY PROTEIN: centromere-associated protein E-like [K11498]
- KIF18A (104360793): kinesin-like protein KIF18A [K10401]
- KIF18B (104357432): kinesin-like protein KIF18B [K26156]
- KIF6 (104358261): kinesin-like protein KIF6 isoform X1 [K10397]
- KIF9 (104361441): kinesin-like protein KIF9 isoform X1 [K10397]
- KIF26A (104362080): kinesin-like protein KIF26A isoform X1 [K10404]
- KIF26B (104368956): kinesin-like protein KIF26B [K10404]
- KIF12 (116964369): kinesin-like protein KIF12 [K10399]
- KIF15 (104362455): kinesin-like protein KIF15 [K10400]
- KIF24 (104361202): kinesin-like protein KIF24 [K10393]
- KIF2A (104367231): kinesin-like protein KIF2A isoform X1 [K10393]
- KIF2C (104369382): kinesin-like protein KIF2C isoform X1 [K10393]
- KIFC3 (116961538): kinesin-like protein KIFC3 isoform X1 [K10406]
- KIF25 (104365283): kinesin-like protein KIF25 isoform X1 [K18627]
- MYO1E (104355848): unconventional myosin-Ie isoform X1 [K10356]
- MYO1B (104357620): unconventional myosin-Ib isoform X1 [K10356]
- MYO1D (104358468): unconventional myosin-Id [K10356]
- MYO1C (104359053): unconventional myosin-Ic isoform X1 [K10356]
- MYO1H (104369151): unconventional myosin-Ih isoform X1 [K10356]
- MYO1A (116962791): unconventional myosin-Ia isoform X1 [K10356]
- MYO1F (116964078): unconventional myosin-If [K10356]
- MYO3B (104360756): myosin-IIIb [K08834; EC 2.7.11.1]
- MYO3A (104367966): myosin-IIIa isoform X6 [K08834; EC 2.7.11.1]
- MYO5A (104357284): unconventional myosin-Va isoform X5 [K10357]
- MYO5C (104358991): unconventional myosin-Vc [K10357]
- MYO5B (104362710): unconventional myosin-Vb [K10357]
- 116964731: unconventional myosin-Va-like [K10357]
- MYO6 (104359653): unconventional myosin-VI isoform X1 [K10358]
- MYO7A (104368277): unconventional myosin-VIIa isoform X1 [K10359]
- MYO7B (104368668): unconventional myosin-VIIb isoform X1 [K21868]
- MYO9A (104361654): unconventional myosin-IXa isoform X1 [K10360]
- MYO9B (104362394): unconventional myosin-IXb isoform X1 [K10360]
- 104361196: unconventional myosin-X isoform X1 [K12559]
- MYO10 (104368954): unconventional myosin-X isoform X1 [K12559]
- MYO15B (104363462): myosin XVB [K10361]
- MYO15A (116965249): unconventional myosin-XV [K10361]
- MYO16 (104368270): unconventional myosin-XVI isoform X1 [K17481]
- MYO18A (116960149): unconventional myosin-XVIIIa isoform X1 [K10362]
- MYO18B (116962095): LOW QUALITY PROTEIN: unconventional myosin-XVIIIb [K10362]
- MYO19 (104355724): unconventional myosin-XIX isoform X1 [K25838]
- 104355877: myosin heavy chain, skeletal muscle, adult isoform X1 [K24220]
- 104356386: myosin heavy chain, skeletal muscle, adult isoform X1 [K24220]
- 104356479: myosin heavy chain, skeletal muscle, adult isoform X1 [K24220]
- 104358057: myosin-1B isoform X1 [K24220]
- MYH7B (104363905): myosin-7B [K24220]
- MYH15 (104365416): myosin-15 [K24220]
- 104367770: myosin-1B-like isoform X1 [K24220]
- 104368233: myosin heavy chain, skeletal muscle, adult [K24220]
- 116962928: myosin heavy chain, skeletal muscle, adult [K24220]
- 122154374: myosin-1B-like isoform X1 [K24220]
- 122154394: myosin heavy chain, skeletal muscle, adult-like isoform X1 [K24220]
- MYH11 (104358245): myosin-11 isoform X1 [K10352]
- MYH9 (104360868): myosin-9 [K10352]
- MYH10 (104368979): myosin-10 isoform X1 [K10352]
- MYL1 (104360847): myosin light chain 1/3, skeletal muscle isoform isoform X1 [K05738]
- MYL3 (104363801): myosin light chain 3 isoform X1 [K12749]
- MYL4 (104362733): myosin light chain 4 [K12750]
- 122153776: myosin light polypeptide 6 isoform X1 [K12751]
- MYL2 (104362641): myosin regulatory light chain 2, ventricular/cardiac muscle isoform [K10351]
- MYL7 (116961196): myosin regulatory light chain 2, atrial isoform [K12754]
- MYL9 (104367727): myosin regulatory light polypeptide 9 [K12755]
- MYL10 (104359979): myosin regulatory light chain 10 isoform X1 [K12756]
- 104356442: myosin regulatory light chain 2, smooth muscle minor isoform [K12757]
- 104369502: myosin regulatory light chain 2, smooth muscle minor isoform [K12757]
- ACTA1 (104368162): actin, alpha skeletal muscle [K10354]
- ACTA2 (104360751): actin, aortic smooth muscle [K12313]
- ACTC1 (104363846): actin, alpha cardiac muscle 1 [K12314]
- 104364034: actin, alpha skeletal muscle B isoform X1 [K12314]
- ACTG2 (116959720): actin, gamma-enteric smooth muscle [K12315]
- 104356423: actin, cytoplasmic type 5 [K05692]
- ACTB (104367006): actin, cytoplasmic 1 [K05692]
- ACTG1 (104367721): LOW QUALITY PROTEIN: actin, cytoplasmic 2 [K05692]
- TNNC1 (104361997): troponin C, slow skeletal and cardiac muscles [K05865]
- TNNI1 (104363923): troponin I, slow skeletal muscle [K10371]
- TNNC2 (116962523): troponin C, skeletal muscle [K12042]
- TNNI2 (104356421): troponin I, fast skeletal muscle [K12043]
- TNNT3 (104365001): troponin T, fast skeletal muscle [K12046]
- TNNT2 (104363922): troponin T, cardiac muscle [K12045]
- TPM1 (104361565): tropomyosin alpha-1 chain isoform X1 [K10373]
- TPM2 (116961389): tropomyosin beta chain isoform X7 [K10374]
- TPM3 (104356577): tropomyosin alpha-3 chain isoform X1 [K09290]
- TPM4 (104367947): tropomyosin alpha-4 chain isoform X1 [K10375]
